Bacillus infantis AR001
=======================

Carbohydrate-active enzymes of this genome, by CAZy family (locus or protein name [GenBank protein]).
Taxonomy ID: 324767
Lineage: cellular organisms; Bacteria; Bacillati; Bacillota; Bacilli; Caryophanales; Bacillaceae; Bacillus
Glycoside Hydrolases (GH) in 38 proteins; GlycosylTransferases (GT) in 35 proteins; Polysaccharide Lyases (PL) in 2 proteins; Carbohydrate Esterases (CE) in 7 proteins; Carbohydrate-Binding Modules (CBM) in 25 proteins

GH1
  ABXS71_11785 [XCQ26930.1]
  ABXS71_03510 [XCQ25386.1]
GH2
  ABXS71_00875 [XCQ24891.1]
GH3
  ABXS71_19855 [XCQ23865.1]
GH4
  ABXS71_08725 [XCQ26350.1]
  ABXS71_21855 [XCQ24244.1]
GH13
  ABXS71_06525 [XCQ25936.1]
  ABXS71_21720 [XCQ24219.1]
  ABXS71_06530 (TreC) [XCQ25937.1]
  ABXS71_19945 (GtfA) [XCQ23883.1]
  ABXS71_05595 [XCQ25760.1]
  ABXS71_19955 [XCQ23885.1]
GH16
  ABXS71_20080 [XCQ23909.1]
GH18
  ABXS71_09630 [XCQ26524.1]
GH23
  ABXS71_05910 [XCQ25821.1]
GH31
  ABXS71_20500 [XCQ23989.1]
  ABXS71_01780 [XCQ25062.1]
  ABXS71_05600 [XCQ25761.1]
GH33
  ABXS71_20675 [XCQ24024.1]
GH36
  ABXS71_00880 [XCQ24892.1]
GH42
  ABXS71_00800 [XCQ24877.1]
GH43+CBM91
  ABXS71_03270 [XCQ25340.1]
GH51
  ABXS71_12845 [XCQ22584.1]
GH57+GT4
  ABXS71_15600 [XCQ23088.1]
GH66
  ABXS71_01775 [XCQ25061.1]
GH73
  ABXS71_20910 [XCQ24069.1]
GH88
  ABXS71_20220 [XCQ23934.1]
GH91
  ABXS71_02785 [XCQ27082.1]
GH105
  ABXS71_20520 [XCQ23993.1]
  ABXS71_13260 [XCQ27194.1]
GH170
  ABXS71_12920 [XCQ22596.1]
GH171
  ABXS71_19850 [XCQ23864.1]
GT2
  ABXS71_20755 [XCQ24038.1]
  ABXS71_03870 [XCQ25456.1]
  ABXS71_15075 [XCQ27219.1]
  ABXS71_10590 [XCQ26704.1]
  ABXS71_21785 [XCQ24230.1]
  ABXS71_04370 [XCQ27099.1]
  ABXS71_20075 [XCQ23908.1]
  ABXS71_01480 [XCQ25003.1]
  ABXS71_20770 [XCQ24041.1]
GT4
  ABXS71_14425 (BshA) [XCQ22871.1]
  ABXS71_20875 [XCQ24062.1]
  ABXS71_09705 [XCQ26539.1]
  ABXS71_20765 [XCQ24040.1]
  ABXS71_20790 [XCQ24045.1]
  ABXS71_20850 [XCQ24057.1]
  ABXS71_23260 [XCQ24496.1]
GT5
  ABXS71_18155 (GlgA) [XCQ23569.1]
GT26
  ABXS71_20860 [XCQ24059.1]
GT28
  ABXS71_07440 (MurG) [XCQ27129.1]
  ABXS71_09885 [XCQ26575.1]
GT32
  ABXS71_20745 [XCQ24036.1]
GT35
  ABXS71_18150 [XCQ23568.1]
GT51
  ABXS71_17630 [XCQ23472.1]
  ABXS71_04790 [XCQ25609.1]
  ABXS71_14355 [XCQ22858.1]
  ABXS71_09925 [XCQ26582.1]
  ABXS71_18440 [XCQ23600.1]
  ABXS71_21480 [XCQ27279.1]
GT119
  ABXS71_11645 [XCQ26905.1]
  ABXS71_18935 [XCQ23690.1]
  ABXS71_24560 [XCQ24698.1]
  ABXS71_07435 (SpovE) [XCQ26109.1]
  ABXS71_07185 [XCQ26061.1]
GT134
  ABXS71_20760 (WzY) [XCQ24039.1]
PL9
  ABXS71_23015 [XCQ24454.1]
PLnc
  ABXS71_20185 [XCQ23927.1]
CE4
  ABXS71_08180 [XCQ26246.1]
  ABXS71_09730 [XCQ26544.1]
  ABXS71_24290 (PdaB) [XCQ24659.1]
  ABXS71_04285 [XCQ25515.1]
  ABXS71_02400 (PdaA) [XCQ25180.1]
CE9
  ABXS71_19380 (NagA) [XCQ23772.1]
CE14
  ABXS71_14430 (Bshb1) [XCQ22872.1]
CBM34+GH13
  ABXS71_05570 [XCQ27112.1]
CBM41+GH13+CBM41+CBM41+CBM48+GH13
  ABXS71_20090 [XCQ23911.1]
CBM48+GH13
  ABXS71_18170 (GlgB) [XCQ23572.1]
CBM50
  ABXS71_06505 [XCQ25932.1]
  ABXS71_10150 (SafA) [XCQ26622.1]
  ABXS71_16355 (SafA) [XCQ23230.1]
  ABXS71_19925 [XCQ23879.1]
  ABXS71_14710 [XCQ22925.1]
  ABXS71_06895 [XCQ26008.1]
  ABXS71_16580 (SpoviD) [XCQ23274.1]
  ABXS71_23170 [XCQ24483.1]
  ABXS71_14765 [XCQ22936.1]
CBM50+CBM50
  ABXS71_10010 [XCQ26597.1]
  ABXS71_15545 [XCQ23078.1]
  ABXS71_12045 [XCQ26976.1]
  ABXS71_00975 [XCQ27065.1]
  ABXS71_21050 [XCQ24097.1]
CBM50+CBM50+CBM50
  ABXS71_08995 [XCQ26403.1]
CBM50+CBM50+GH18
  ABXS71_09955 [XCQ26588.1]
  ABXS71_23460 [XCQ24528.1]
CBM54
  ABXS71_20900 [XCQ24067.1]
CBM68+CBM48+GH13
  ABXS71_17790 (PulA) [XCQ23500.1]